Organism: Dichanthelium oligosanthes. Proteins placed by automatic annotation (unreviewed entries).

Sub-pathway: 2-dehydro-3-deoxy-D-gluconate from pectin
Step 1 of 5: pectinesterase (EC 3.1.1.11). Genes: BAE44_0025894 (A0A1E5UJR3), BAE44_0025041 (A0A1E5UM39), BAE44_0024878 (A0A1E5UMJ6), BAE44_0024473 (A0A1E5UNT2), BAE44_0024033 (A0A1E5UQ57), BAE44_0023296 (A0A1E5US85), BAE44_0023030 (A0A1E5USV6), BAE44_0022721 (A0A1E5UTR5), BAE44_0022376 (A0A1E5UUP4), BAE44_0022390 (A0A1E5UUP5), BAE44_0022294 (A0A1E5UUY6), BAE44_0020918 (A0A1E5UYS8), BAE44_0020794 (A0A1E5UZB6), BAE44_0020725 (A0A1E5UZD4), BAE44_0020263 (A0A1E5V0Q3), BAE44_0018946 (A0A1E5V4N9), BAE44_0016438 (A0A1E5VBL5), BAE44_0016108 (A0A1E5VCI9), BAE44_0012599 (A0A1E5VMM4), BAE44_0012510 (A0A1E5VMW3), BAE44_0011736 (A0A1E5VQ93), BAE44_0011595 (A0A1E5VQH7), BAE44_0010896 (A0A1E5VSJ6), BAE44_0009864 (A0A1E5VVG8), BAE44_0009831 (A0A1E5VVM9), BAE44_0008683 (A0A1E5VYW3), BAE44_0006874 (A0A1E5W441), BAE44_0006852 (A0A1E5W4A7), BAE44_0005998 (A0A1E5W6B8), BAE44_0004178 (A0A1E5WBU6), BAE44_0004106 (A0A1E5WBW0), BAE44_0003318 (A0A1E5WE36), BAE44_0003065 (A0A1E5WET3), BAE44_0003102 (A0A1E5WFB8), BAE44_0000295 (A0A1E5WMQ9)
  [(1->4)-alpha-D-galacturonosyl methyl ester](n) + n H2O = [(1->4)-alpha-D-galacturonosyl](n) + n methanol + n H(+) [RHEA:22380]

Not placed at a step:
Other members. Genes: BAE44_0025800 (A0A1E5UJZ0), BAE44_0025293 (A0A1E5ULF6), BAE44_0022426 (A0A1E5UUL5), BAE44_0020916 (A0A1E5UZ49), BAE44_0017842 (A0A1E5V7K4), BAE44_0017843 (A0A1E5V7P4), BAE44_0017606 (A0A1E5V876), BAE44_0015972 (A0A1E5VCX9), BAE44_0015012 (A0A1E5VFQ0), BAE44_0015013 (A0A1E5VFR7), BAE44_0012797 (A0A1E5VM21), BAE44_0011055 (A0A1E5VS23), BAE44_0010003 (A0A1E5VV58), BAE44_0009861 (A0A1E5VVG9), BAE44_0009189 (A0A1E5VXG9), BAE44_0009036 (A0A1E5VXV0), BAE44_0006851 (A0A1E5W405), BAE44_0005348 (A0A1E5W885), BAE44_0003101 (A0A1E5WEQ9), BAE44_0000848 (A0A1E5WL97), BAE44_0000476 (A0A1E5WM80), BAE44_0000271 (A0A1E5WMW7)

Pathway: pectin degradation (glycan metabolism) in Dichanthelium oligosanthes.
